ORGLA03G0367800 targets
Oryza glaberrima, PlantRegMap

Method: promoter motif matches that lie in conserved elements or pass the FunTFBS conservation filter

Targets with a functional binding site (FunTFBS) (6):
EPlOGLG00000001657, EPlOGLG00000006937, EPlOGLG00000015621, EPlOGLG00000034929, ORGLA01G0290400, ORGLA03G0367800

Targets with a motif in a conserved element (39):
ORGLA03G0410700, ORGLA03G0396200, EPlOGLG00000038161, ORGLA01G0156700, ORGLA04G0252300, EPlOGLG00000019985, EPlOGLG00000031746, ORGLA06G0047300, ORGLA02G0212600, ORGLA11G0194800, EPlOGLG00000005489, ORGLA03G0026400, EPlOGLG00000020757, EPlOGLG00000013296, ORGLA10G0134700, EPlOGLG00000038168, EPlOGLG00000013197, ORGLA10G0156800, EPlOGLG00000037596, EPlOGLG00000030054, ORGLA04G0238500, EPlOGLG00000023330, EPlOGLG00000011538, EPlOGLG00000004783, EPlOGLG00000028263,
EPlOGLG00000023983, ORGLA11G0046000, EPlOGLG00000028752, ORGLA01G0196600, ORGLA03G0150800, ORGLA10G0051800, ORGLA04G0254900, EPlOGLG00000026122, ORGLA01G0019800, EPlOGLG00000031845, EPlOGLG00000028891, EPlOGLG00000011211, ORGLA05G0226400, ORGLA02G0061500
